MapMan bin: RNA processing > RNA 3'-end processing > mRNA polyadenylation > poly(A) RNA polymerase activity
Species: Dioscorea dumetorum
Database: MapMan bin assignment (PLAZA 5.0)
Identifier: 16.3.1.1
Parent bin: RNA processing > RNA 3'-end processing > mRNA polyadenylation
Child terms with annotated genes: RNA processing > RNA 3'-end processing > mRNA polyadenylation > poly(A) RNA polymerase activity > poly(A) RNA polymerase (9); RNA processing > RNA 3'-end processing > mRNA polyadenylation > poly(A) RNA polymerase activity > poly(A) RNA polymerase regulatory protein (5)

RNA processing > RNA 3'-end processing > mRNA polyadenylation > poly(A) RNA polymerase activity > poly(A) RNA polymerase (9):
- DDU827G0006
- DDU281G0012
- DDU512G0312
- DDU794G0011
- DDU314G0460
- DDU556G0713
- DDU509G0241
- DDU526G0013
- DDU242G0024

RNA processing > RNA 3'-end processing > mRNA polyadenylation > poly(A) RNA polymerase activity > poly(A) RNA polymerase regulatory protein (5):
DDU385G0003, DDU102G0195, DDU440G0091, DDU643G0105, DDU746G0013
